LPS lipid A biosynthesis in Flexivirga aerilata

Class: Bacterial outer membrane biogenesis. Proteins placed by automatic annotation (unreviewed entries).

Member: UDP-N-acetylglucosamine diphosphorylase (EC 2.7.7.23); glucosamine-1-phosphate N-acetyltransferase (EC 2.3.1.157). Genes: glmU (HJ588_00145, A0A849ACQ5)
  N-acetyl-alpha-D-glucosamine 1-phosphate + UTP + H(+) = UDP-N-acetyl-alpha-D-glucosamine + diphosphate [RHEA:13509]
  alpha-D-glucosamine 1-phosphate + acetyl-CoA = N-acetyl-alpha-D-glucosamine 1-phosphate + CoA + H(+) [RHEA:13725]
